AGORA2 Arcobacter butzleri ED 1: Tryptophan metabolism
Organism: Arcobacter butzleri ED 1
12 reactions and 18 genes.

1. anthranilate synthase, EC 4.1.3.27
   chorismate + L-glutamine → anthranilate + L-glutamate + H+ + Pyruvate  (cytosol)
   Genes: 944546.4.1818_2.peg or 944546.4.612_1.peg

2. anthranilate phosphoribosyltransferase, EC 2.4.2.18
   anthranilate + 5-Phospho-alpha-D-ribose 1-diphosphate → Diphosphate + N-(5-Phospho-D-ribosyl)anthranilate  (cytosol)
   Genes: 944546.4.1198_5.peg

3. phosphoribosylanthranilate isomerase, EC 5.3.1.24
   N-(5-Phospho-D-ribosyl)anthranilate ⇌ 1-(2-Carboxyphenylamino)-1-deoxy-D-ribulose 5-phosphate  (cytosol)
   Genes: 944546.4.787_6.peg

4. indole-3-glycerol-phosphate synthase, EC 4.1.1.48
   1-(2-Carboxyphenylamino)-1-deoxy-D-ribulose 5-phosphate + H+ → C-(3-Indolyl)-glycerol 3-phosphate + CO2 + H2O  (cytosol)
   Genes: 944546.4.778_9.peg

5. tryptophan synthase (indoleglycerol phosphate), EC 4.2.1.20
   C-(3-Indolyl)-glycerol 3-phosphate + L-serine → Glyceraldehyde 3-phosphate + H2O + L-tryptophan  (cytosol)
   Genes: 944546.4.1618_10.peg or 944546.4.654_11.peg

6. (1S,2R)-1-C-(indol-3-yl)glycerol 3-phosphate, EC 4.2.1.20
   C-(3-Indolyl)-glycerol 3-phosphate ⇌ Glyceraldehyde 3-phosphate + Indole  (cytosol)
   Genes: (ABED_RS03325 and ABED_RS08185) or ABED_RS05890

7. tryptophan synthase (indole), EC 4.2.1.122, 4.2.1.20
   Indole + L-serine → H2O + L-tryptophan  (cytosol)
   Genes: (ABED_RS03325 and ABED_RS08185) or ABED_RS05890

8. anthranilate synthase 2, EC 4.1.3.27
   chorismate + Ammonium → anthranilate + H2O + H+ + Pyruvate  (cytosol)
   Genes: (ABED_RS03115 and ABED_RS09310) or (WP_014468097.1 or ABED_RS01335)

9. 5-(2-Formylethyl)-4,6-dihydroxypicolinate: NADP+ Oxidoreductase
   5-(beta-Formylethyl)-4,6-dihydroxypicolinate + H2O + NADP+ ⇌ 5-(beta-Carboxyethyl)-4,6-dihydroxypicolinate + 2 H+ + NADPH  (cytosol)
   Genes: ABED_RS08255 or WP_014469166.1

10. 5-(2-Formylethyl)-4,6-dihydroxypicolinate: NAD+ Oxidoreductase
   5-(beta-Formylethyl)-4,6-dihydroxypicolinate + H2O + NAD+ ⇌ 5-(beta-Carboxyethyl)-4,6-dihydroxypicolinate + 2 H+ + NADH  (cytosol)
   Genes: ABED_RS08255 or WP_014469166.1

11. Catalase, EC 1.11.1.6
   2 3-hydroxyanthranilate + 4 O2 → Cinnavalininate + 2 Hydrogen peroxide + 4 H+ + 2 superoxide  (cytosol)
   Genes: ABED_RS07335

12. Picolinic Acid Decarboxylase, EC 4.1.1.45
   cis,cis-2-amino-3-(3-oxoprop-1-enyl)but-2-enedioate + H+ → 2-aminomuconate 6-semialdehyde(1-) + CO2  (cytosol)
   Genes: WP_014468783.1